Pathway: Selenocompound metabolism - Paenilisteria newyorkensis
KEGG pathway lnw00450
Organism: Paenilisteria newyorkensis (Prokaryotes > Bacteria > Bacilli > Paenilisteria)
Derived from the reference map by orthology, which does not show that the pathway is active here.
Class: Metabolism > Metabolism of other amino acids

## Reactions
  L-Selenocysteine => L-Alanine + Hydrogen selenide. L-Selenocysteine + Reduced acceptor <=> Hydrogen selenide + L-Alanine + Acceptor (R03599, EC 4.4.1.16). Catalysed by cysteine desulfurase / selenocysteine lyase: OTR81_07995.
  L-Selenocysteine => L-Selenocystathionine. O-Phosphorylhomoserine + L-Selenocysteine <=> L-Selenocystathionine + Orthophosphate (R04944, EC 2.5.1.48). Catalysed by cystathionine gamma-synthase: OTR81_11230.
  L-Selenocystathionine => Selenohomocysteine. L-Selenocystathionine + H2O <=> Selenohomocysteine + Ammonia + Pyruvate (R04941, EC 4.4.1.13). Catalysed by cysteine-S-conjugate beta-lyase: metC (OTR81_11235); cysteine-S-conjugate beta-lyase: OTR81_07210, OTR81_08185.
  Selenohomocysteine => L-Selenomethionine. Selenohomocysteine + 5-Methyltetrahydropteroyltri-L-glutamate <=> L-Selenomethionine + Tetrahydropteroyltri-L-glutamate (R09365, EC 2.1.1.13, 2.1.1.14). Catalysed by 5-methyltetrahydropteroyltriglutamate--homocysteine methyltransferase: metE (OTR81_11225); methionine synthase / methylenetetrahydrofolate reductase (NADH): OTR81_11240.
  L-Selenomethionine => Selenomethionyl-tRNA(Met). ATP + L-Selenomethionine + tRNA(Met) <=> AMP + Diphosphate + Selenomethionyl-tRNA(Met) (R04773, EC 6.1.1.10). Catalysed by methionyl-tRNA synthetase: metG (OTR81_07020).
  L-Selenocysteine => L-Selenocystathionine. O-Succinyl-L-homoserine + L-Selenocysteine <=> L-Selenocystathionine + Succinate (R04946, EC 2.5.1.48). Catalysed by cystathionine gamma-synthase: OTR81_11230.
  Selenite => Hydrogen selenide. Hydrogen selenide + 3 NADP+ + 3 H2O <=> Selenite + 3 NADPH + 5 H+ (R03596, EC 1.8.1.9). Catalysed by thioredoxin reductase (NADPH): trxB (OTR81_02080).
  Methylselenic acid => Methaneselenol. 2 NADPH + 2 H+ + Methylselenic acid <=> 2 NADP+ + 2 H2O + Methaneselenol (R09372, EC 1.8.1.9). Catalysed by thioredoxin reductase (NADPH): trxB.
